Lipoprotein biosynthesis (signal peptide cleavage) in Saccharopolyspora karakumensis

Class: Protein modification. Proteins placed by automatic annotation (unreviewed entries).

Other members. Genes: lspA (E1202_26560, A0A4R5BBB5)
